Peptidoglycan biosynthesis in Saccharomonospora piscinae

Class: Cell wall biogenesis. Proteins placed by automatic annotation (unreviewed entries).

Member: D-alanine--D-alanine ligase (EC 6.3.2.4). Genes: ddl (B1813_19590, A0A1V8ZYM6), ddl (B1813_14190, A0A1V9A0K8)
  2 D-alanine + ATP = D-alanyl-D-alanine + ADP + phosphate + H(+) [RHEA:11224]
Member: UDP-N-acetylmuramate dehydrogenase (EC 1.3.1.98). Genes: murB (B1813_15635, A0A1V9A1L3)
  UDP-N-acetyl-alpha-D-muramate + NADP(+) = UDP-N-acetyl-3-O-(1-carboxyvinyl)-alpha-D-glucosamine + NADPH + H(+) [RHEA:12248]
Member: glutamate racemase (EC 5.1.1.3). Genes: murI (B1813_08480, A0A1V9A555)
  L-glutamate = D-glutamate [RHEA:12813]
Member: UDP-N-acetylmuramoyl-L-alanine--D-glutamate ligase (EC 6.3.2.9). Genes: B1813_07385 (A0A1V9A4U7)
  UDP-N-acetyl-alpha-D-muramoyl-L-alanine + D-glutamate + ATP = UDP-N-acetyl-alpha-D-muramoyl-L-alanyl-D-glutamate + ADP + phosphate + H(+) [RHEA:16429]
Member: UDP-N-acetylglucosamine 1-carboxyvinyltransferase (EC 2.5.1.7). Genes: murA (B1813_08665, A0A1V9A5H5)
  phosphoenolpyruvate + UDP-N-acetyl-alpha-D-glucosamine = UDP-N-acetyl-3-O-(1-carboxyvinyl)-alpha-D-glucosamine + phosphate [RHEA:18681]
Member: UDP-N-acetylmuramate--L-alanine ligase (EC 6.3.2.8). Genes: murC (B1813_07370, A0A1V9A4V0)
  UDP-N-acetyl-alpha-D-muramate + L-alanine + ATP = UDP-N-acetyl-alpha-D-muramoyl-L-alanine + ADP + phosphate + H(+) [RHEA:23372]
Member: UDP-N-acetylmuramoyl-L-alanyl-D-glutamate--2,6-diaminopimelate ligase (EC 6.3.2.13). Genes: murE (B1813_07405, A0A1V9A840)
  UDP-N-acetyl-alpha-D-muramoyl-L-alanyl-D-glutamate + meso-2,6-diaminopimelate + ATP = UDP-N-acetyl-alpha-D-muramoyl-L-alanyl-gamma-D-glutamyl-meso-2,6-diaminopimelate + ADP + phosphate + H(+) [RHEA:23676]
Member: UDP-N-acetylmuramoyl-tripeptide--D-alanyl-D-alanine ligase (EC 6.3.2.10). Genes: murF (B1813_07400, A0A1V9A4S6)
  D-alanyl-D-alanine + UDP-N-acetyl-alpha-D-muramoyl-L-alanyl-gamma-D-glutamyl-meso-2,6-diaminopimelate + ATP = UDP-N-acetyl-alpha-D-muramoyl-L-alanyl-gamma-D-glutamyl-meso-2,6-diaminopimeloyl-D-alanyl-D-alanine + ADP + phosphate + H(+) [RHEA:28374]
Member: phospho-N-acetylmuramoyl-pentapeptide-transferase (EC 2.7.8.13). Genes: mraY (B1813_07395, A0A1V9A4L3)
  UDP-N-acetyl-alpha-D-muramoyl-L-alanyl-gamma-D-glutamyl-meso-2,6-diaminopimeloyl-D-alanyl-D-alanine + di-trans,octa-cis-undecaprenyl phosphate = di-trans,octa-cis-undecaprenyl diphospho-N-acetyl-alpha-D-muramoyl-L-alanyl-D-glutamyl-meso-2,6-diaminopimeloyl-D-alanyl-D-alanine + UMP [RHEA:28386]
Member: undecaprenyldiphospho-muramoylpentapeptide beta-N-acetylglucosaminyltransferase (EC 2.4.1.227). Genes: murG (B1813_07375, A0A1V9A4M7)
  di-trans,octa-cis-undecaprenyl diphospho-N-acetyl-alpha-D-muramoyl-L-alanyl-D-glutamyl-meso-2,6-diaminopimeloyl-D-alanyl-D-alanine + UDP-N-acetyl-alpha-D-glucosamine = di-trans,octa-cis-undecaprenyl diphospho-[N-acetyl-alpha-D-glucosaminyl-(1->4)]-N-acetyl-alpha-D-muramoyl-L-alanyl-D-glutamyl-meso-2,6-diaminopimeloyl-D-alanyl-D-alanine + UDP + H(+) [RHEA:31227]
Other members. Genes: B1813_08165 (A0A1V9A508), B1813_12830 (A0A1V9A7G5), B1813_12155 (A0A1V9A7G7)
